# RNA biosynthesis > RNA polymerase II-dependent transcription > transcription termination > R-loop removal > plastidial DNA:RNA hybrid helicase (RHON1)

Organism: Lonicera japonica
Source: MapMan bin assignment (PLAZA 5.0)

Genes assigned to this bin (1):
- Lj1C67T4

Identifier: 15.3.6.2.4
Parent bin: RNA biosynthesis > RNA polymerase II-dependent transcription > transcription termination > R-loop removal
